GMP biosynthesis via salvage pathway in Cohaesibacter celericrescens

Class: Purine metabolism. Proteins placed by automatic annotation (unreviewed entries).

Sub-pathway: GMP from guanine
Step 1 of 1: hypoxanthine phosphoribosyltransferase (EC 2.4.2.8); xanthine phosphoribosyltransferase (EC 2.4.2.22). Genes: gpt (C0081_00565, A0A2N5XW86)
  GMP + diphosphate = guanine + 5-phospho-alpha-D-ribose 1-diphosphate [RHEA:25424]
  IMP + diphosphate = hypoxanthine + 5-phospho-alpha-D-ribose 1-diphosphate [RHEA:17973]
  XMP + diphosphate = xanthine + 5-phospho-alpha-D-ribose 1-diphosphate [RHEA:10800]
